Organism: Setaria italica. Proteins placed by automatic annotation (unreviewed entries).

Member: 3-hydroxyisobutyrate dehydrogenase (EC 1.1.1.31). Genes: LOC101764065 (K3XY12)
  3-hydroxy-2-methylpropanoate + NAD(+) = 2-methyl-3-oxopropanoate + NADH + H(+) [RHEA:17681]

Pathway: L-valine degradation (amino-acid degradation) in Setaria italica.
